# Superoxide dismutase [Cu-Zn] (sod-1, UniProt Q9N5Y1)

Organism: Caenorhabditis elegans
EC: 1.15.1.1
Copies in the complex: 2

## Function
Destroys radicals which are normally produced within the cells and which are toxic to biological systems (By similarity). Required for normal brood size (PubMed:18073424). May be involved in regulating mpk-1 phosphorylation downstream of phosphatase ptp-2 during oocyte maturation (PubMed:20380830).

## Reactions catalysed
2 Superoxide + 2 Hydrogen Ion => Oxygen + Hydrogen peroxide